Butanoate metabolism - Halalkaliarchaeum sp. AArc-CO
KEGG pathway haaa00650
Organism: Halalkaliarchaeum sp. AArc-CO (Prokaryotes > Archaea > Methanobacteriota > Halalkaliarchaeum)
Derived from the reference map by orthology, which does not show that the pathway is active here.
Class: Metabolism > Carbohydrate metabolism

## Reactions
  Acetyl-CoA <=> Acetoacetyl-CoA. 2 Acetyl-CoA <=> CoA + Acetoacetyl-CoA (R00238, EC 2.3.1.9). Catalysed by acetyl-CoA C-acetyltransferase: paaJ (AArcCO_1644), paaJ2 (AArcCO_2135).
  Acetoacetyl-CoA + Acetyl-CoA => (S)-3-Hydroxy-3-methylglutaryl-CoA. (S)-3-Hydroxy-3-methylglutaryl-CoA + CoA <=> Acetyl-CoA + H2O + Acetoacetyl-CoA (R01978, EC 2.3.3.10). Catalysed by hydroxymethylglutaryl-CoA synthase: pksG (AArcCO_0282).
  4-Aminobutanoate <=> Succinate semialdehyde. 4-Aminobutanoate + 2-Oxoglutarate <=> Succinate semialdehyde + L-Glutamate (R01648, EC 2.6.1.19). Catalysed by 4-aminobutyrate aminotransferase: gabT (AArcCO_2570).
  Succinate <=> Fumarate. Quinone + Succinate <=> Hydroquinone + Fumarate (R02164, EC 1.3.5.1). Catalysed by succinate dehydrogenase flavoprotein subunit: sdhA (AArcCO_0754), sdhA2 (AArcCO_0755); succinate dehydrogenase iron-sulfur subunit: frdB (AArcCO_0753); succinate dehydrogenase cytochrome b subunit: sdhC (AArcCO_0751); succinate dehydrogenase membrane anchor subunit: sdhD (AArcCO_0752).
  Pyruvate => (S)-2-Acetolactate. (S)-2-Acetolactate + CO2 <=> 2 Pyruvate (R00226, EC 2.2.1.6). Catalysed by acetolactate synthase I/II/III large subunit: ilvB (AArcCO_1090); acetolactate synthase I/III small subunit: ilvH (AArcCO_1091).
  Pyruvate => Acetyl-CoA. 2 Reduced ferredoxin + Acetyl-CoA + CO2 + 2 H+ <=> 2 Oxidized ferredoxin + Pyruvate + CoA (R01196, EC 1.2.7.1, 1.2.7.11). Catalysed by pyruvate ferredoxin oxidoreductase alpha subunit: porA (AArcCO_0209), porA3 (AArcCO_0257), porA5 (AArcCO_0756); pyruvate ferredoxin oxidoreductase beta subunit: porB (AArcCO_0210), porB3 (AArcCO_0256), porB5 (AArcCO_0757); pyruvate ferredoxin oxidoreductase delta subunit: porD2 (AArcCO_0258); pyruvate ferredoxin oxidoreductase gamma subunit: porG (AArcCO_0207), porG3 (AArcCO_0259); 2-oxoglutarate/2-oxoacid ferredoxin oxidoreductase subunit alpha: porA2 (AArcCO_0213), porA4 (AArcCO_0358); 2-oxoglutarate/2-oxoacid ferredoxin oxidoreductase subunit beta: porB2 (AArcCO_0214), porB4 (AArcCO_0359).
  (S)-3-Hydroxybutanoyl-CoA <=> Acetoacetyl-CoA. (S)-3-Hydroxybutanoyl-CoA + NADP+ <=> Acetoacetyl-CoA + NADPH + H+ (R01976, EC 1.1.1.157). Catalysed by 3-hydroxybutyryl-CoA dehydrogenase: fadB2 (AArcCO_2138).
  2-Hydroxyglutarate <=> 2-Hydroxyglutaryl-CoA. Acetyl-CoA + 2-Hydroxyglutarate <=> Acetate + 2-Hydroxyglutaryl-CoA (R04000, EC 2.8.3.12). Catalysed by glutaconate CoA-transferase, subunit A: atoD (AArcCO_2857); glutaconate CoA-transferase, subunit B: atoA (AArcCO_2856).

## Compounds on the reference map, across all species
Pyruvate; Acetyl-CoA; L-Glutamate; 2-Oxoglutarate; Succinate; Succinyl-CoA; Fumarate; Methanol; Butanoyl-CoA; Acetoacetate; Acetone; Succinate semialdehyde; Butanoic acid; Acetoacetyl-CoA; 4-Aminobutanoate; (S)-3-Hydroxy-3-methylglutaryl-CoA; (R)-Malate; Diacetyl; (R)-Acetoin; Crotonoyl-CoA; 4-Hydroxybutanoic acid; (R)-3-Hydroxybutanoate; (S)-3-Hydroxybutanoyl-CoA; Maleic acid; Butanal; (S)-Acetoin; Propan-2-ol; Vinylacetyl-CoA; Glutaconyl-1-CoA; Butanoylphosphate; 2-Hydroxyglutarate; (R,R)-Butane-2,3-diol; (S,S)-Butane-2,3-diol; 2-Hydroxyglutaryl-CoA; (R)-3-Hydroxybutanoyl-CoA; (R)-3-((R)-3-Hydroxybutanoyloxy)butanoate; (S)-2-Acetolactate; 1-Butanol; Poly-beta-hydroxybutyrate; 3-Butynoate; 3-Butyn-1-al; 3-Butyn-1-ol; 4-Hydroxybutyryl-CoA; Methyl acetate; meso-2,3-Butanediol; Propane; Butane

## Related pathways
  Glycolysis / Gluconeogenesis; Citrate cycle (TCA cycle); Alanine, aspartate and glutamate metabolism; Pyruvate metabolism; Vitamin B6 metabolism
